A KEGG organism pathway
Organism: Oreochromis aureus (blue tilapia) (Eukaryotes > Animals > Fishes > other Teleostei)
Genes are placed on KEGG's reference pathway by orthology. The organism may not use every step.

## Reactions
  UDP-alpha-D-galactose + Procollagen 5-hydroxy-L-lysine <=> UDP + 5-(D-Galactosyloxy)-L-lysine-procollagen (R03380, EC 2.4.1.50). Catalysed by collagen beta-1,O-galactosyltransferase: colgalt2b (116310015), 116310616, cercam (116312200), colgalt1a (116317699); lysyl hydroxylase/galactosyltransferase/glucosyltransferase: plod3 (116334646).
  UDP-glucose + 5-(D-Galactosyloxy)-L-lysine-procollagen <=> UDP + 1,2-D-Glucosyl-5-D-(galactosyloxy)-L-lysine-procollagen (R04491, EC 2.4.1.66). Catalysed by lysyl hydroxylase/galactosyltransferase/glucosyltransferase: plod3.
  UDP-N-acetyl-D-galactosamine + [Protein]-L-serine <=> UDP + Tn antigen (R05907, EC 2.4.1.41). Catalysed by polypeptide N-acetylgalactosaminyltransferase: 116309381, 116311308, galnt12 (116312015), galnt4 (116312016), 116312256, galnt2 (116313278), galnt18b (116317230), galnt16 (116318054), galnt17 (116320322), galnt13 (116322858), 116322973, galnt3 (116323008), galnt9 (116323349), galnt6 (116325813), 116326457, 116326468, galnt7 (116326960), 116328502, 116328524, galnt14 (116329572), galnt1 (116331339), 116332962, 116334789, 116336269, galnt11 (116336532), 120432721, 120441047.
  UDP-D-galactose + Tn antigen <=> UDP + Thomsen-Friedenreich antigen (R05908, EC 2.4.1.122). Catalysed by glycoprotein-N-acetylgalactosamine 3-beta-galactosyltransferase: 116315572, c1galt1la (116325895), 116336515; C1GALT1-specific chaperone 1: c1galt1c1 (116317567).
  Dolichyl phosphate D-mannose + [Protein]-L-serine <=> Dolichyl phosphate + G13027 (R07620, EC 2.4.1.109). Catalysed by dolichyl-phosphate-mannose-protein mannosyltransferase: pomt1 (116316369), pomt2 (116322338).
  UDP-D-xylose + G13051 <=> UDP + G03532 (R09290, EC 2.4.2.42). Catalysed by UDP-D-xylose:beta-D-glucoside alpha-1,3-D-xylosyltransferase: gxylt2 (116327051), gxylt1b (116328723), 116332718.
  GDP-L-fucose + [Protein]-L-serine <=> GDP + G13052 (R09295, EC 2.4.1.221). Catalysed by peptide-O-fucosyltransferase: pofut2 (116312902), pofut1 (116328362).
  UDP-N-acetyl-D-glucosamine + G13052 <=> UDP + G13053 (R09296, EC 2.4.1.222). Catalysed by fringe: lfng (116312496), mfng (116317355), rfng (116320071), 116323527.
  CMP-N-acetylneuraminate + G13054 <=> CMP + G05914 (R09297, EC 2.4.3.6). Catalysed by N-acetyllactosaminide alpha-2,3-sialyltransferase (sialyltransferase 6): st3gal3b (116314350).
  CMP-N-acetylneuraminate + G13054 <=> CMP + G10982 (R09298, EC 2.4.3.1). Catalysed by beta-galactoside alpha-2,6-sialyltransferase (sialyltransferase 1): st6gal1 (116333190); beta-galactoside alpha-2,6-sialyltransferase (sialyltransferase 2): st6gal2a (116316053).
  UDP-D-galactose + G13053 <=> UDP + G13054 (R09299, EC 2.4.1.-). Catalysed by beta-1,4-galactosyltransferase 1: 116328309, b4galt1l (116332053), 116332060; beta-1,4-galactosyltransferase 2: b4galt2 (116315312); beta-1,4-galactosyltransferase 3: si:dkey-199f5.8 (116325514), b4galt3 (116330844).
  UDP-N-acetyl-D-glucosamine + [Protein]-L-serine <=> UDP + G12573 (R09304, EC 2.4.1.255). Catalysed by protein O-GlcNAc transferase: ogt.1 (116324555); EGF domain-specific O-GlcNAc transferase: eogt (116330146).
  UDP-D-glucose + [Protein]-L-serine <=> UDP + G13051 (R09315, EC 2.4.1.376). Catalysed by EGF-domain serine glucosyl/xylosyltransferase: poglut1 (116321027).
  UDP-D-glucose + G13052 <=> UDP + G10981 (R09316, EC 2.4.1.-). Catalysed by UDP-glucose:O-linked fucose beta-1,3-glucosyltransferase: b3glcta (116310854), b3glctb (116311915).
  UDP-D-xylose + G03532 <=> UDP + G10913 (R12637, EC 2.4.2.62). Catalysed by xylosyl alpha-1,3-xylosyltransferase: xxylt1 (116334671).

## Other genes on the map
  pofut4 (116324534): peptide-O-fucosyltransferase [K11257; EC 2.4.1.221]

Name of this pathway: Other types of O-glycan biosynthesis - Oreochromis aureus (blue tilapia)
KEGG pathway oau00514
Class: Metabolism > Glycan biosynthesis and metabolism
